Organism: Rattus norvegicus (translated from human by orthology)
Evidence: text mining, prediction, high-throughput screens or automatic expansion of pathway diagrams; not curated as such by hand

Text-mined or predicted regulation:
1. Phosphorylation at Ser736 by Gsk3b [KEA; PMID 17570479]; A6JJR8 [KEA; PMID 17570479]

Target: Tpx2
Identifier: D3ZA78